XMP biosynthesis via salvage pathway in Eggerthella lenta DSM 2243

Class: Purine metabolism. Proteins placed by automatic annotation (unreviewed entries).

Sub-pathway: XMP from xanthine
Step 1 of 1: xanthine phosphoribosyltransferase (EC 2.4.2.22). Genes: xpt (Elen_2968, C8WNW6)
  XMP + diphosphate = xanthine + 5-phospho-alpha-D-ribose 1-diphosphate [RHEA:10800]
